UMP biosynthesis via salvage pathway in Actibacterium naphthalenivorans

Class: Pyrimidine metabolism. Proteins placed by automatic annotation (unreviewed entries).

Sub-pathway: UMP from uracil
Step 1 of 1: uracil phosphoribosyltransferase (EC 2.4.2.9). Genes: upp (GGR17_000581, A0A840C6T6)
  UMP + diphosphate = 5-phospho-alpha-D-ribose 1-diphosphate + uracil [RHEA:13017]
